MapMan bin: Cell division > cell cycle organisation > sister chromatid separation > meiosis II spindle orientation > regulatory protein (PS1)
Species: Spirodela polyrhiza
Database: MapMan bin assignment (MapMan store resource 545)
Identifier: 13.2.5.6.2
Parent bin: Cell division > cell cycle organisation > sister chromatid separation > meiosis II spindle orientation

Genes assigned to this bin (1):
- spipo0g0163400
